A KEGG organism pathway
Organism: Prevotella melaninogenica (Prokaryotes > Bacteria > Bacteroidota > Prevotella)
Genes are placed on KEGG's reference pathway by orthology. The organism may not use every step.

[Reaction sequence 1]
1. L-Aspartate => 4-Phospho-L-aspartate. ATP + L-Aspartate <=> ADP + 4-Phospho-L-aspartate (R00480, EC 2.7.2.4). Catalysed by aspartate kinase: HMPREF0659_A6515; bifunctional aspartokinase / homoserine dehydrogenase 1: HMPREF0659_A6944.
2. 4-Phospho-L-aspartate => L-Aspartate 4-semialdehyde. L-Aspartate 4-semialdehyde + Orthophosphate + NADP+ <=> 4-Phospho-L-aspartate + NADPH + H+ (R02291, EC 1.2.1.11). Catalysed by aspartate-semialdehyde dehydrogenase: asd (HMPREF0659_A6165).
3. L-Aspartate 4-semialdehyde => (2S,4S)-4-Hydroxy-2,3,4,5-tetrahydrodipicolinate. L-Aspartate 4-semialdehyde + Pyruvate <=> (2S,4S)-4-Hydroxy-2,3,4,5-tetrahydrodipicolinate + H2O (R10147, EC 4.3.3.7). Catalysed by 4-hydroxy-tetrahydrodipicolinate synthase: dapA (HMPREF0659_A6932).
4. (2S,4S)-4-Hydroxy-2,3,4,5-tetrahydrodipicolinate => 2,3,4,5-Tetrahydrodipicolinate. 2,3,4,5-Tetrahydrodipicolinate + NAD+ + H2O <=> (2S,4S)-4-Hydroxy-2,3,4,5-tetrahydrodipicolinate + NADH + H+ (R04198, EC 1.17.1.8). Catalysed by 4-hydroxy-tetrahydrodipicolinate reductase: dapB (HMPREF0659_A5067). Alternatively: 2,3,4,5-Tetrahydrodipicolinate + NADP+ + H2O <=> (2S,4S)-4-Hydroxy-2,3,4,5-tetrahydrodipicolinate + NADPH + H+ (R04199, EC 1.17.1.8). Catalysed by 4-hydroxy-tetrahydrodipicolinate reductase: dapB.
5. 2,3,4,5-Tetrahydrodipicolinate => L-2-Amino-6-oxoheptanedioate. L-2-Amino-6-oxoheptanedioate <=> 2,3,4,5-Tetrahydrodipicolinate + H2O (R04336). Non-enzymatic.
6. L-2-Amino-6-oxoheptanedioate <=> meso-2,6-Diaminoheptanedioate. meso-2,6-Diaminoheptanedioate + NADP+ + H2O <=> L-2-Amino-6-oxoheptanedioate + Ammonia + NADPH + H+ (R02755, EC 1.4.1.16). Catalysed by diaminopimelate dehydrogenase: HMPREF0659_A6106.
7. meso-2,6-Diaminoheptanedioate => L-Lysine. meso-2,6-Diaminoheptanedioate <=> L-Lysine + CO2 (R00451, EC 4.1.1.20). Catalysed by diaminopimelate decarboxylase: HMPREF0659_A5894, lysA (HMPREF0659_A6514).

[Further reactions]
* meso-2,6-Diaminoheptanedioate => UDP-N-acetylmuramoyl-L-alanyl-gamma-D-glutamyl-meso-2,6-diaminopimelate. ATP + UDP-N-acetylmuramoyl-L-alanyl-D-glutamate + meso-2,6-Diaminoheptanedioate <=> ADP + Orthophosphate + UDP-N-acetylmuramoyl-L-alanyl-gamma-D-glutamyl-meso-2,6-diaminopimelate (R02788, EC 6.3.2.13). Catalysed by UDP-N-acetylmuramoyl-L-alanyl-D-glutamate--2,6-diaminopimelate ligase: murE (HMPREF0659_A5214).
* UDP-N-acetylmuramoyl-L-alanyl-gamma-D-glutamyl-meso-2,6-diaminopimelate => UDP-N-acetylmuramoyl-L-alanyl-D-glutamyl-6-carboxy-L-lysyl-D-alanyl-D-alanine. ATP + UDP-N-acetylmuramoyl-L-alanyl-gamma-D-glutamyl-meso-2,6-diaminopimelate + D-Alanyl-D-alanine <=> ADP + Orthophosphate + UDP-N-acetylmuramoyl-L-alanyl-D-glutamyl-6-carboxy-L-lysyl-D-alanyl-D-alanine (R04617, EC 6.3.2.10). Catalysed by Alr-MurF fusion protein: alr (HMPREF0659_A7269); UDP-N-acetylmuramoyl-tripeptide--D-alanyl-D-alanine ligase: murF (HMPREF0659_A6237).
* L-Homoserine <=> L-Aspartate 4-semialdehyde. L-Homoserine + NAD+ <=> L-Aspartate 4-semialdehyde + NADH + H+ (R01773, EC 1.1.1.3). Catalysed by bifunctional aspartokinase / homoserine dehydrogenase 1: HMPREF0659_A6944.
* L-Homoserine <=> L-Aspartate 4-semialdehyde. L-Homoserine + NADP+ <=> L-Aspartate 4-semialdehyde + NADPH + H+ (R01775, EC 1.1.1.3). Catalysed by bifunctional aspartokinase / homoserine dehydrogenase 1: HMPREF0659_A6944.

This pathway is Lysine biosynthesis - Prevotella melaninogenica.
KEGG pathway pmz00300
Class: Metabolism > Amino acid metabolism

[Modules complete in this genome]
* Lysine biosynthesis, DAP dehydrogenase pathway, aspartate => lysine (M00526)
